Organism: Chara braunii
Source: MapMan bin assignment (PLAZA 5.0)

Genes assigned to this bin (1):
- CBR_g17944

MapMan bin: Cellular respiration > oxidative phosphorylation > ATP synthase complex > peripheral MF1 subcomplex > subunit delta/OSCP
Identifier: 2.4.6.2.4
Parent bin: Cellular respiration > oxidative phosphorylation > ATP synthase complex > peripheral MF1 subcomplex
